Organism: Mycolicibacterium hodleri. Proteins placed by automatic annotation (unreviewed entries).

Sub-pathway: succinyl-CoA from propanoyl-CoA
Step 3 of 3: methylmalonyl-CoA mutase (EC 5.4.99.2). Genes: mutA (EAH80_22955, A0A502E192), mutA (D8S82_11425, A0A544W2K5)
  (R)-methylmalonyl-CoA = succinyl-CoA [RHEA:22888]

Pathway: propanoyl-CoA degradation (metabolic intermediate metabolism) in Mycolicibacterium hodleri.
